Mycobactin biosynthesis in Mycobacterium florentinum

Class: Siderophore biosynthesis. Proteins placed by automatic annotation (unreviewed entries).

Other members. Genes: AWC05_05135 (A0A1X1TTP6), AWC05_04275 (A0A1X1TWY3), AWC05_02265 (A0A1X1TY61), AWC05_19545 (A0A1X1UAX7), AWC05_13250 (A0A1X1UDI7), AWC05_14725 (A0A1X1UE85), AWC05_13245 (A0A1X1UFA6), AWC05_08440 (A0A1X1ULN6)
